# Coenzyme metabolism > tetrahydrofolate metabolism > bifunctional dihydropterin diphosphokinase and dihydropteroate synthase

Organism: Amborella trichopoda
Source: MapMan bin assignment (PLAZA 5.0)

Genes assigned to this bin (1):
- ATR0827G107

Identifier: 7.5.3
Parent bin: Coenzyme metabolism > tetrahydrofolate metabolism
